Type V secretion system in Marivivens JLT3646

Genome GCF_001908835.1 (Alphaproteobacteria); 1 of 4 orthologous groups present.

- TamB, Autotransporter translocation and assembly protein TamB (COG2911): BSK21_RS08840 (WP_067546235.1, 1243 aa)
Not found in this genome: FhaC (COG2831), Hia (COG5295), EstA (COG5571)
